Type IVB secretion/DNA transfer system in Mycobacterium ulcerans Agy99

Genome GCF_000013925.1 (Actinomycetota); 1 of 7 orthologous groups present.

- DotG, Type IVB secretion/DNA transfer system protein DotG/IcmE, contains pentapeptide repeats (COG1357): MUL_RS14860 (WP_011740745.1, 182 aa)
Not found in this genome: DotC (COG6034), DotD (COG6035), DotE (COG6036), DotF (COG6037), DotH (COG6038), DotN (COG6039)
